Regulon: Achn053001 targets
Species: Actinidia chinensis
Database: PlantRegMap
Method: promoter scan with the factor's binding motif, no further support

Genes with the motif in their promoter (440):
Achn348901, Achn274531, Achn305211, Achn110351, Achn044461, Achn284731, Achn192241, Achn260751, Achn031741, Achn019841, Achn359651, Achn178491, Achn264441, Achn375751, Achn164841, Achn147421, Achn360371, Achn276101, Achn002811, Achn125451, Achn356481, Achn176451, Achn170021, Achn075231, Achn135861,
Achn176711, Achn367361, Achn060971, Achn101181, Achn070961, Achn292471, Achn035551, Achn319091, Achn140701, Achn177621, Achn345361, Achn274161, Achn205931, Achn025481, Achn108671, Achn061711, Achn199461, Achn006081, Achn229961, Achn020621, Achn241001, Achn155361, Achn321581, Achn186151, Achn141601,
Achn218021, Achn104801, Achn175561, Achn058311, Achn068911, Achn335031, Achn073791, Achn077961, Achn342781, Achn179471, Achn255061, Achn005601, Achn016951, Achn184471, Achn353861, Achn248131, Achn306621, Achn019831, Achn313251, Achn163341, Achn237521, Achn147641, Achn209841, Achn249501, Achn246111,
Achn071351, Achn331701, Achn382811, Achn307491, Achn140621, Achn032741, Achn124661, Achn300851, Achn127081, Achn236691, Achn015081, Achn152411, Achn198141, Achn135481, Achn185131, Achn090421, Achn064601, Achn261291, Achn091891, Achn093271, Achn204021, Achn380201, Achn217401, Achn063451, Achn155451,
Achn304581, Achn368781, Achn354871, Achn088461, Achn160671, Achn211601, Achn296381, Achn325991, Achn337111, Achn019511, Achn371551, Achn127871, Achn253611, Achn066031, Achn166631, Achn234681, Achn227701, Achn021981, Achn349601, Achn124771, Achn203591, Achn050651, Achn332041, Achn304091, Achn176291,
Achn241101, Achn331421, Achn115601, Achn086441, Achn196881, Achn115851, Achn066111, Achn315401, Achn053651, Achn180911, Achn297731, Achn210771, Achn199641, Achn225101, Achn067001, Achn108111, Achn268001, Achn298721, Achn067941, Achn206721, Achn342281, Achn236061, Achn324491, Achn179811, Achn123131,
Achn263081, Achn063471, Achn062761, Achn080331, Achn330851, Achn305791, Achn253721, Achn341831, Achn235431, Achn189261, Achn019211, Achn378131, Achn305671, Achn143321, Achn390221, Achn145331, Achn365691, Achn182171, Achn103791, Achn288651, Achn110091, Achn200841, Achn113561, Achn034911, Achn120391,
Achn148251, Achn003421, Achn200421, Achn312811, Achn011741, Achn078531, Achn235041, Achn117431, Achn059621, Achn038881, Achn197981, Achn124261, Achn096281, Achn124691, Achn087611, Achn352401, Achn374371, Achn114931, Achn105971, Achn253121, Achn107441, Achn084361, Achn046081, Achn304231, Achn046351,
Achn088511, Achn259471, Achn143061, Achn022201, Achn041721, Achn108311, Achn110081, Achn200771, Achn242771, Achn275161, Achn002721, Achn027861, Achn294081, Achn112551, Achn204051, Achn082201, Achn035671, Achn200731, Achn307941, Achn147521, Achn240521, Achn116431, Achn185521, Achn266441, Achn321501,
Achn086871, Achn101911, Achn067211, Achn275841, Achn013801, Achn198101, Achn239471, Achn135551, Achn089411, Achn191471, Achn070681, Achn000631, Achn182751, Achn246691, Achn361581, Achn046471, Achn292931, Achn277531, Achn201811, Achn015131, Achn125611, Achn101601, Achn388741, Achn230821, Achn289051,
Achn147881, Achn302941, Achn217161, Achn118511, Achn294981, Achn293701, Achn151101, Achn112791, Achn250911, Achn360471, Achn132401, Achn276481, Achn014001, Achn341341, Achn107911, Achn102491, Achn137711, Achn286571, Achn234471, Achn166481, Achn370191, Achn025621, Achn142861, Achn224571, Achn037651,
Achn310221, Achn036731, Achn367861, Achn355451, Achn291691, Achn034871, Achn239681, Achn162781, Achn188151, Achn196811, Achn307351, Achn310571, Achn066071, Achn148101, Achn027721, Achn159601, Achn280241, Achn234801, Achn367631, Achn357721, Achn178781, Achn088651, Achn092241, Achn125861, Achn227211,
Achn035041, Achn270301, Achn082751, Achn244321, Achn105981, Achn200451, Achn223341, Achn212501, Achn385711, Achn314811, Achn222321, Achn082251, Achn289371, Achn158861, Achn115651, Achn252371, Achn314231, Achn151691, Achn231241, Achn326431, Achn138691, Achn320171, Achn267341, Achn292151, Achn006981,
Achn253681, Achn094521, Achn230191, Achn008261, Achn022921, Achn182241, Achn310981, Achn314841, Achn187111, Achn145211, Achn216281, Achn012241, Achn348551, Achn196001, Achn271461, Achn158611, Achn091451, Achn349251, Achn295471, Achn368641, Achn147951, Achn048301, Achn132161, Achn262561, Achn155701,
Achn158971, Achn240311, Achn140111, Achn363721, Achn328081, Achn300981, Achn235331, Achn230011, Achn226921, Achn343171, Achn320111, Achn382861, Achn021801, Achn183501, Achn062451, Achn252861, Achn041881, Achn335581, Achn099491, Achn133301, Achn289251, Achn344801, Achn316691, Achn176311, Achn231171,
Achn217681, Achn146981, Achn051751, Achn028221, Achn305871, Achn295361, Achn042281, Achn008901, Achn062561, Achn110011, Achn194051, Achn270671, Achn229501, Achn049021, Achn278541, Achn328331, Achn037401, Achn084321, Achn152531, Achn310521, Achn224081, Achn071121, Achn278341, Achn285221, Achn168701,
Achn185221, Achn139941, Achn108881, Achn166801, Achn164191, Achn364621, Achn370981, Achn196971, Achn038401, Achn370241, Achn064981, Achn035791, Achn128541, Achn199611, Achn013131, Achn164021, Achn054791, Achn152071, Achn083791, Achn336551, Achn138511, Achn187921, Achn182611, Achn160661, Achn371511,
Achn186561, Achn206361, Achn077801, Achn376891, Achn125891, Achn018681, Achn061381, Achn065991, Achn200631, Achn106471, Achn062201, Achn301231, Achn353971, Achn179301, Achn159011
